Potri.005G236700 targets
Populus trichocarpa, PlantRegMap

Method: promoter scan with the factor's binding motif, no further support

Genes with the motif in their promoter (468):
Potri.T050600, Potri.008G077800, Potri.012G065700, Potri.009G099800, Potri.001G149500, Potri.002G146900, Potri.001G081300, Potri.002G076700, Potri.013G093500, Potri.001G178100, Potri.006G152600, Potri.010G254400, Potri.019G124400, Potri.011G150300, Potri.T029200, Potri.014G162000, Potri.006G233500, Potri.013G081500, Potri.001G130900, Potri.019G013700, Potri.004G075000, Potri.018G121600, Potri.005G166200, Potri.002G063800, Potri.002G030000,
Potri.014G125500, Potri.008G084700, Potri.003G142400, Potri.004G055500, Potri.007G080100, Potri.003G137600, Potri.006G266200, Potri.005G139300, Potri.005G059000, Potri.001G295700, Potri.002G064200, Potri.013G099500, Potri.009G108700, Potri.002G058500, Potri.011G077000, Potri.006G060600, Potri.007G088500, Potri.002G043800, Potri.018G151700, Potri.T096800, Potri.011G053900, Potri.013G086800, Potri.018G123000, Potri.001G221200, Potri.010G166100,
Potri.016G043400, Potri.013G013900, Potri.001G415600, Potri.011G079800, Potri.004G156500, Potri.019G031800, Potri.003G102300, Potri.009G133300, Potri.007G127400, Potri.016G011900, Potri.006G040200, Potri.T110800, Potri.018G074400, Potri.018G068000, Potri.007G068500, Potri.011G006100, Potri.010G219100, Potri.003G054700, Potri.018G015200, Potri.002G230000, Potri.012G011300, Potri.018G074600, Potri.012G144500, Potri.001G338800, Potri.003G079700,
Potri.017G115900, Potri.007G033700, Potri.017G021400, Potri.014G183700, Potri.002G106900, Potri.014G069000, Potri.014G009800, Potri.002G129400, Potri.004G051200, Potri.009G093900, Potri.004G215600, Potri.005G188200, Potri.015G001000, Potri.014G190900, Potri.007G146300, Potri.005G232200, Potri.010G049300, Potri.004G170300, Potri.006G211000, Potri.013G030400, Potri.009G046100, Potri.003G095300, Potri.019G056100, Potri.009G061300, Potri.006G126100,
Potri.T067400, Potri.019G109700, Potri.009G138000, Potri.001G292600, Potri.004G078700, Potri.T000900, Potri.014G188400, Potri.014G074300, Potri.011G088400, Potri.003G064500, Potri.005G140300, Potri.012G003300, Potri.005G205200, Potri.001G093000, Potri.018G013000, Potri.012G076500, Potri.018G075900, Potri.010G171500, Potri.017G080000, Potri.018G096400, Potri.019G090900, Potri.001G178200, Potri.017G073300, Potri.009G068300, Potri.008G059800,
Potri.016G093800, Potri.019G096800, Potri.008G133300, Potri.004G010400, Potri.007G027600, Potri.010G252800, Potri.018G112500, Potri.T040600, Potri.008G076600, Potri.004G127700, Potri.017G115100, Potri.018G093700, Potri.002G065600, Potri.011G029900, Potri.015G061800, Potri.013G134800, Potri.T074800, Potri.010G251600, Potri.010G174900, Potri.010G087900, Potri.019G066100, Potri.001G230100, Potri.007G124900, Potri.014G172200, Potri.001G418500,
Potri.012G047400, Potri.T085800, Potri.010G015300, Potri.019G016700, Potri.016G012000, Potri.005G079700, Potri.T125200, Potri.001G326900, Potri.019G089100, Potri.016G053000, Potri.003G173500, Potri.T098600, Potri.010G233300, Potri.003G155600, Potri.015G064400, Potri.014G184700, Potri.010G253400, Potri.003G005200, Potri.010G138200, Potri.009G010200, Potri.014G173400, Potri.014G182200, Potri.015G061500, Potri.014G101900, Potri.014G197800,
Potri.016G092200, Potri.019G084000, Potri.004G095400, Potri.019G015500, Potri.013G080200, Potri.005G210000, Potri.003G193500, Potri.001G268900, Potri.001G154000, Potri.008G113900, Potri.011G122000, Potri.008G145500, Potri.017G073500, Potri.002G164700, Potri.018G105900, Potri.017G093700, Potri.002G153900, Potri.007G032900, Potri.012G093100, Potri.015G131100, Potri.017G102100, Potri.012G030600, Potri.016G022800, Potri.003G176900, Potri.006G040700,
Potri.T000200, Potri.010G244800, Potri.001G249200, Potri.009G096700, Potri.008G045300, Potri.007G027300, Potri.008G084800, Potri.006G085100, Potri.001G340700, Potri.006G170400, Potri.018G134000, Potri.014G082400, Potri.011G167400, Potri.008G192300, Potri.016G054100, Potri.003G182500, Potri.015G129300, Potri.001G336900, Potri.010G204300, Potri.010G229500, Potri.002G100900, Potri.010G095400, Potri.002G032200, Potri.005G067300, Potri.010G051500,
Potri.001G277700, Potri.009G145800, Potri.008G064900, Potri.004G099900, Potri.003G164100, Potri.014G049400, Potri.006G177300, Potri.001G148400, Potri.012G044800, Potri.005G232600, Potri.003G050000, Potri.002G157900, Potri.015G138800, Potri.003G166200, Potri.002G210400, Potri.018G124700, Potri.002G216200, Potri.001G268300, Potri.011G079600, Potri.007G051600, Potri.010G082400, Potri.003G172400, Potri.007G072900, Potri.001G254300, Potri.005G022300,
Potri.003G100500, Potri.011G029400, Potri.010G032000, Potri.004G148200, Potri.018G015300, Potri.018G102100, Potri.007G081400, Potri.012G126700, Potri.015G006800, Potri.018G066300, Potri.T079900, Potri.T167900, Potri.013G029000, Potri.009G091200, Potri.003G098800, Potri.001G214500, Potri.014G075500, Potri.016G127100, Potri.014G197700, Potri.012G043500, Potri.014G127200, Potri.010G166400, Potri.013G064300, Potri.001G053100, Potri.006G039400,
Potri.006G108400, Potri.007G007300, Potri.005G006300, Potri.013G076300, Potri.017G119000, Potri.001G089300, Potri.003G026900, Potri.010G219000, Potri.015G005200, Potri.013G146000, Potri.006G161700, Potri.006G005900, Potri.011G096900, Potri.013G123500, Potri.015G147300, Potri.016G069400, Potri.006G089100, Potri.006G054200, Potri.016G120600, Potri.T029500, Potri.001G068100, Potri.004G027900, Potri.007G070100, Potri.018G041200, Potri.019G113300,
Potri.006G235100, Potri.012G002900, Potri.019G013500, Potri.T112600, Potri.007G143100, Potri.001G002100, Potri.017G000300, Potri.001G322800, Potri.019G128300, Potri.005G204600, Potri.006G107100, Potri.011G108000, Potri.001G336100, Potri.018G031200, Potri.T023600, Potri.T025000, Potri.015G038200, Potri.001G012000, Potri.008G023700, Potri.012G134300, Potri.004G231400, Potri.007G142400, Potri.009G045400, Potri.009G164100, Potri.009G129200,
Potri.010G128600, Potri.006G225200, Potri.T060000, Potri.005G232700, Potri.010G123700, Potri.016G030100, Potri.016G061200, Potri.012G097600, Potri.009G083800, Potri.012G083900, Potri.004G211000, Potri.012G137200, Potri.001G057000, Potri.010G208300, Potri.008G006400, Potri.016G093300, Potri.005G013300, Potri.007G017300, Potri.003G133200, Potri.018G019900, Potri.008G157000, Potri.001G407900, Potri.006G041600, Potri.009G049500, Potri.005G010500,
Potri.006G208600, Potri.019G124600, Potri.019G044400, Potri.012G137400, Potri.001G366900, Potri.019G017300, Potri.008G049500, Potri.009G019600, Potri.008G085000, Potri.011G125000, Potri.002G051500, Potri.006G021700, Potri.009G115600, Potri.001G320400, Potri.001G337200, Potri.001G197700, Potri.018G031900, Potri.007G137200, Potri.015G019800, Potri.013G056000, Potri.010G007700, Potri.005G088800, Potri.014G114700, Potri.017G153900, Potri.017G083500,
Potri.002G238800, Potri.005G158800, Potri.002G192100, Potri.009G015600, Potri.T094200, Potri.006G184400, Potri.001G356600, Potri.003G105200, Potri.001G177600, Potri.008G176300, Potri.003G106500, Potri.004G173600, Potri.001G153200, Potri.014G144300, Potri.006G118600, Potri.004G187800, Potri.019G047800, Potri.006G116100, Potri.006G165900, Potri.010G138600, Potri.012G090300, Potri.001G177900, Potri.002G092300, Potri.007G093800, Potri.010G216200,
Potri.002G096500, Potri.014G099400, Potri.004G130300, Potri.006G104600, Potri.001G162700, Potri.012G013700, Potri.017G128400, Potri.016G061400, Potri.018G016000, Potri.013G159600, Potri.001G455400, Potri.003G040200, Potri.010G104300, Potri.003G036800, Potri.016G014800, Potri.006G189300, Potri.015G114700, Potri.001G212200, Potri.001G020800, Potri.008G218900, Potri.010G007800, Potri.007G081700, Potri.016G046900, Potri.019G014800, Potri.018G069900,
Potri.017G003400, Potri.006G124100, Potri.001G324900, Potri.016G019700, Potri.010G114200, Potri.010G107700, Potri.001G332000, Potri.T029100, Potri.002G036600, Potri.009G003200, Potri.011G030700, Potri.002G242200, Potri.014G090300, Potri.018G060600, Potri.005G224000, Potri.002G033300, Potri.013G032500, Potri.003G123500, Potri.012G058100, Potri.001G105200, Potri.007G085800, Potri.006G009800, Potri.012G047600, Potri.014G192100, Potri.002G156000,
Potri.017G020300, Potri.014G147400, Potri.016G104900, Potri.010G160100, Potri.014G181800, Potri.T156600, Potri.018G077700, Potri.019G088100, Potri.001G312500, Potri.019G048600, Potri.014G052100, Potri.019G104300, Potri.005G163400, Potri.011G146600, Potri.014G005100, Potri.003G213300, Potri.005G145000, Potri.018G139600
